# Oxidative phosphorylation - Desulfomicrobium orale
KEGG pathway doa00190
Organism: Desulfomicrobium orale (Prokaryotes > Bacteria > Thermodesulfobacteriota > Desulfomicrobium)
Derived from the reference map by orthology, which does not show that the pathway is active here.
Class: Metabolism > Energy metabolism

Reactions:
  Succinate + Quinone => Fumarate + Hydroquinone. Quinone + Succinate <=> Hydroquinone + Fumarate (R02164, EC 1.3.5.1). Catalysed by succinate dehydrogenase flavoprotein subunit: AXF15_04080; succinate dehydrogenase iron-sulfur subunit: frdB (AXF15_04085); succinate dehydrogenase subunit C: AXF15_04075.

Other genes on the map:
  AXF15_12795: cytochrome D ubiquinol oxidase subunit I [K00425; EC 7.1.1.7]
  AXF15_12800: cytochrome C oxidase assembly protein [K00426; EC 7.1.1.7]
  AXF15_04555: hypothetical protein [K08738]
  AXF15_04210: ATP synthase subunit alpha [K02111; EC 7.1.2.2, 7.2.2.1]
  AXF15_04200: ATP synthase subunit beta [K02112; EC 7.1.2.2, 7.2.2.1]
  AXF15_04205: ATP F0F1 synthase subunit gamma [K02115]
  AXF15_04215: ATP synthase F0F1 subunit delta [K02113]
  atpC (AXF15_04195): ATP synthase F0F1 subunit epsilon [K02114]
  AXF15_01155: ATP synthase F0F1 subunit A [K02108]
  AXF15_04220: ATP synthase subunit B [K02109]
  AXF15_04225: ATP synthase F0 subunit B' [K02109]
  AXF15_01150: ATP synthase F0 subunit C [K02110]
  AXF15_12505: inorganic pyrophosphatase [K01507; EC 3.6.1.1]
  AXF15_00865: inorganic pyrophosphatase [K15986; EC 3.6.1.1]

Modules complete in this genome:
  F-type ATPase, prokaryotes and chloroplasts (M00157)
